Fatty acid synthesis in Allokutzneria albata DSM 44149
Subsystem of EMBL GEMs Allokutzneria albata DSM 44149, a genome-scale metabolic model of Allokutzneria albata DSM 44149. It holds 3 reactions and 2 genes.
The model file names no subsystems; reactions are grouped by the subsystem or pathway that their identifiers have in BiGG, VMH, KEGG or MetaCyc, so a group may be only a fragment of its pathway.

1. B-ketoacyl synthetase (octadecanoate) (KAS13), EC 2.3.1.41
   Acetyl-CoA + 23 H+ + 8 Malonyl-CoA + 16 Nicotinamide adenine dinucleotide phosphate - reduced => 8 CO2 + 9 Coenzyme A + 7 H2O + 16 Nicotinamide adenine dinucleotide phosphate + Octadecanoate (n-C18:0)  (cytosol)
   Genes: WP_030433686.1 and WP_081900772.1

2. B-ketoacyl synthetase (n-C18:1) (KAS17)
   Acetyl-CoA + 22 H+ + 8 Malonyl-CoA + 15 Nicotinamide adenine dinucleotide phosphate - reduced => 8 CO2 + 9 Coenzyme A + 7 H2O + 15 Nicotinamide adenine dinucleotide phosphate + Octadecenoate (n-C18:1)  (cytosol)
   Genes: WP_030433686.1 and WP_081900772.1

3. B-ketoacyl synthetase (n-C16:1) (KAS7)
   Acetyl-CoA + 19 H+ + 7 Malonyl-CoA + 13 Nicotinamide adenine dinucleotide phosphate - reduced => 7 CO2 + 8 Coenzyme A + 6 H2O + Hexadecenoate (n-C16:1) + 13 Nicotinamide adenine dinucleotide phosphate  (cytosol)
   Genes: WP_030433686.1 and WP_081900772.1

Genes: WP_030433686.1, WP_081900772.1